Path2Models BMID000000140616: Butanoate metabolism
Organism: Sulfobacillus acidophilus (strain ATCC 700253 / DSM 10332 / NAL)
30 reactions and 48 genes.
The model assigns no subsystems; reactions are grouped by the KEGG pathway of their KEGG reaction, so a group may be only a fragment of its pathway. Arrows are two-way because the pipeline did not curate directions.

reaction | equation | compartment | EC | gene rule | PMID
Acetyl-CoA:acetyl-CoA C-acetyltransferase | CoA + acetoacetyl-CoA(4-) <=> 2 acetyl-CoA(4-) | intracellular | 2.3.1.16, 2.3.1.9 | Sulac_2038 or Sulac_2688 or Sulac_3203 | -
(S)-3-hydroxy-3-methylglutaryl-CoA acetoacetate-lyase (acetyl-CoA-forming) | acetoacetate + acetyl-CoA(4-) <=> (3S)-3-hydroxy-3-methylglutaryl-CoA(5-) | intracellular | 4.1.3.4 | Sulac_0862 or Sulac_1266 or MetaCyc_GHYT_887_MONOMER or MetaCyc_GHYT_1296_MONOMER | -
(E)-Glutaconate CoA-transferase | H(+) + 2-hydroxyglutarate(2-) + acetyl-CoA(4-) <=> acetate + 2-Hydroxyglutaryl-CoA | intracellular | 2.8.3.12 | Sulac_1806 | -
R03937 | 4 H(+) + H2O + trans-glutaconyl-CoA <=> 3 H(+) + 2-Hydroxyglutaryl-CoA | intracellular | 4.2.1.- | - | -
acetyl-CoA: 4-hydroxybutanoate CoA transferase | acetyl-CoA(4-) + 4-hydroxybutyrate <=> 4-hydroxybutyryl-CoA(4-) + acetate | intracellular | 2.8.3.- | MetaCyc_GHYT_949_MONOMER | -
4-hydroxybutanoyl-CoA hydro-lyase | H2O + vinylacetyl-CoA(4-) <=> 4-hydroxybutyryl-CoA(4-) | intracellular | 4.2.1.120 | MetaCyc_GHYT_3274_MONOMER | -
Butanoyl-CoA:acetate CoA-transferase | acetyl-CoA(4-) + butyrate <=> butanoyl-CoA + acetate | intracellular | 2.8.3.8 | MetaCyc_GHYT_949_MONOMER | -
butanal:NAD+ oxidoreductase (CoA-acylating) | H(+) + NADH(2-) + butanoyl-CoA <=> butanal + CoA + NAD(+) | intracellular | 1.2.1.10, 1.2.1.57 | Sulac_2998 | -
R03544 | H(+) + NADH(2-) + butanal <=> butan-1-ol + NAD(+) | intracellular | 1.1.1.- | MetaCyc_GHYT_1785_MONOMER | -
R03545 | H(+) + butanal + NADPH <=> butan-1-ol + NADP(+) | intracellular | 1.1.1.- | MetaCyc_GHYT_2105_MONOMER | -
(S)-3-Hydroxybutanoyl-CoA:NADP+ oxidoreductase | H(+) + acetoacetyl-CoA(4-) + NADPH <=> (S)-3-hydroxybutanoyl-CoA(4-) + NADP(+) | intracellular | 1.1.1.157, 1.1.1.35 | Sulac_1366 or Sulac_2687 or Sulac_3495 | -
(S)-3-Hydroxybutanoyl-CoA hydro-lyase | H2O + crotonoyl-CoA(4-) <=> (S)-3-hydroxybutanoyl-CoA(4-) | intracellular | 4.2.1.-, 4.2.1.116, 4.2.1.17, 4.2.1.55 | Sulac_2952 or Sulac_3310 or MetaCyc_GHYT_95_MONOMER or MetaCyc_GHYT_1297_MONOMER or MetaCyc_GHYT_1857_MONOMER or MetaCyc_GHYT_1880_MONOMER or MetaCyc_GHYT_3368_MONOMER | -
(S)-3-Hydroxybutanoyl-CoA:NAD+ oxidoreductase | H(+) + NADH(2-) + acetoacetyl-CoA(4-) <=> (S)-3-hydroxybutanoyl-CoA(4-) + NAD(+) | intracellular | 1.1.1.157, 1.1.1.211, 1.1.1.35 | Sulac_1366 or Sulac_2687 or Sulac_3495 | -
(R)-Malate:NAD+ oxidoreductase (decarboxylating) | (R)-malate(2-) + NAD(+) <=> NADH(2-) + CO(2) + pyruvate | intracellular | 1.1.1.83 | Sulac_0850 | -
pyruvate:pyruvate acetaldehydetransferase (decarboxylating) | H(+) + 2 pyruvate <=> CO(2) + 2-acetyllactate | intracellular | 2.2.1.6, 4.1.3.18 | Sulac_2965 or Sulac_2969 or MetaCyc_GHYT_3019_MONOMER | -
pyruvate:ferredoxin 2-oxidoreductase (CoA-acetylating) | H(+) + CO(2) + reduced ferredoxin + acetyl-CoA(4-) <=> CoA + oxidized ferredoxin + pyruvate | intracellular | 1.2.7.-, 1.2.7.1 | Sulac_0942 or Sulac_1257 or Sulac_1674 or Sulac_1675 or Sulac_1676 or Sulac_1677 or Sulac_2762 or Sulac_2763 or Sulac_3484 or MetaCyc_GHYT_3243_MONOMER | -
4-aminobutyrate transaminase (pyruvate dependent) | 4-oxobutanoate + L-alanine zwitterion <=> 4-aminobutanoate + pyruvate | intracellular | 2.6.1.-, 2.6.1.96 | Sulac_2495 | -
4-aminobutanoate:2-oxoglutarate aminotransferase | 4-oxobutanoate + L-glutamate <=> 4-aminobutanoate + 2-oxoglutarate | intracellular | 2.6.1.19 | Sulac_2495 or MetaCyc_GHYT_2110_MONOMER | -
Acetyl-CoA:formate C-acetyltransferase | CoA + pyruvate <=> acetyl-CoA(4-) + formate | intracellular | 1.97.1.4, 2.3.1.54 | Sulac_0942 or Sulac_1257 or Sulac_1674 or Sulac_1675 or Sulac_1676 or Sulac_1677 or Sulac_2762 or Sulac_2763 or Sulac_3484 | -
Glutaconyl-1-CoA carboxy-lyase | H(+) + trans-glutaconyl-CoA <=> CO(2) + crotonoyl-CoA(4-) | intracellular | 1.3.8.6, 4.1.1.70 | MetaCyc_GHYT_2108_MONOMER | -
Vinylacetyl-CoA delta3-delta2-isomerase | crotonoyl-CoA(4-) <=> vinylacetyl-CoA(4-) | intracellular | 5.3.3.3 | MetaCyc_GHYT_3274_MONOMER | -
butanoyl-CoA:NADP+ 2,3-oxidoreductase | H(+) + crotonoyl-CoA(4-) + NADPH <=> butanoyl-CoA + NADP(+) | intracellular | 1.3.1.86 | MetaCyc_GHYT_1292_MONOMER or MetaCyc_GHYT_1568_MONOMER or MetaCyc_GHYT_1883_MONOMER or MetaCyc_GHYT_1915_MONOMER | -
butanoyl-CoA:phosphate butanoyltransferase | CoA + butanoyl phosphate(2-) <=> butanoyl-CoA + phosphate | intracellular | 2.3.1.19 | - | -
butanal:NADP+ oxidoreductase (CoA-acylating) | H(+) + butanoyl-CoA + NADPH <=> butanal + CoA + NADP(+) | intracellular | 1.2.1.10, 1.2.1.57 | - | -
Succinate-semialdehyde:NADP+ oxidoreductase | 2 H(+) + succinate(2-) + NADPH <=> 4-oxobutanoate + H2O + NADP(+) | intracellular | 1.2.1.16, 1.2.1.79 | MetaCyc_GHYT_2111_MONOMER | -
4-Hydroxybutanoate:NAD+ oxidoreductase | H(+) + NADH(2-) + 4-oxobutanoate <=> 4-hydroxybutyrate + NAD(+) | intracellular | 1.1.1.61 | - | -
Succinate-semialdehyde:NAD+ oxidoreductase | 2 H(+) + NADH(2-) + succinate(2-) <=> 4-oxobutanoate + H2O + NAD(+) | intracellular | 1.2.1.16, 1.2.1.24 | MetaCyc_GHYT_2111_MONOMER | -
(3R)-3-Hydroxybutanoyl-CoA hydro-lyase | H2O + crotonoyl-CoA(4-) <=> (R)-3-hydroxybutanoyl-CoA(4-) | intracellular | 1.1.1.36, 4.2.1.55 | MetaCyc_GHYT_3555_MONOMER | -
Succinate:ubiquinone oxidoreductase | succinate(2-) + Ubiquinone <=> Ubiquinol + fumarate(2-) | intracellular | 1.3.5.1 | Sulac_1552 or Sulac_1553 | -
ATP:butanoate 1-phosphotransferase | ATP + butyrate <=> butanoyl phosphate(2-) + ADP | intracellular | 2.7.2.7 | - | -